One subsystem of Haecon_GEMv0.0 (haecon-GEM), a genome-scale metabolic model of Haemonchus contortus: 16 reactions and 13 genes.

reaction | equation | compartment | EC | gene rule | PMID
MAR04130 | ATP + galactose -> ADP + alpha-D-galactose-1-phosphate + H+ | cytosol | 2.7.1.6 | V3C99_018926 | -
UDP-glucose:alpha-D-galactose-1-phosphate uridylyltransferase | glucose-1-phosphate + UDP-galactose <-> alpha-D-galactose-1-phosphate + UDP-glucose | cytosol | 2.7.7.12 | V3C99_002881 | -
UTP:alpha-D-galactose-1-phosphate uridylyltransferase | alpha-D-galactose-1-phosphate + H+ + UTP -> PPi + UDP-galactose | cytosol | 2.7.7.12 | V3C99_002881 | -
UDP-glucose 4-epimerase | UDP-galactose <-> UDP-glucose | cytosol | 5.1.3.2 | V3C99_004030 | 191453, 845161
UDP-glucose:alpha-D-galactose-1-phosphate uridylyltransferase | galactose-1-phosphate + UDP-glucose -> glucose-1-phosphate + UDP-galactose | cytosol | 2.7.7.12 | V3C99_002881 | 10993714
UTP:alpha-D-glucose-1-phosphate uridylyltransferase | glucose-1-phosphate + H+ + UTP -> PPi + UDP-glucose | cytosol | 2.7.7.9 | V3C99_000456 | 223665, 4433565, 4436332, 6318818, 6320876, 8612650
sucrose glucohydrolase | H2O + sucrose -> fructose + glucose | extracellular | 3.2.1.10, 3.2.1.20, 3.2.1.48 | V3C99_013909 | 12055199
3-Ketolactose galactohydrolase | 3-keto-beta-D-galactose + glucose <-> 3-ketolactose + H2O | extracellular | 3.2.1.23 | V3C99_008085 and V3C99_017083 | 3109378
Lactose:(acceptor) 3-oxidoreductase | lactose + NAD+ <-> 3-ketolactose + H+ + NADH | extracellular | 1.1.99.13 | - | -
ATP:alpha-D-galactose 1-phosphotransferase | ATP + galactose -> ADP + galactose-1-phosphate + H+ | cytosol | 2.7.1.6 | V3C99_018926 | 8908517
Lactose galactohydrolase | H2O + lactose -> galactose + glucose | extracellular | 3.2.1.23, 3.2.1.108 | V3C99_008085 and V3C99_017083 | 6786877
Galactosylglycerol galactohydrolase | galactosylglycerol + H2O -> galactose + glycerol | extracellular | 3.2.1.22, 3.2.1.23 | V3C99_008085 or V3C99_010796 or V3C99_015999 | 3569296
UDP-alpha-D-galactose:D-glucose 4-beta-D-galactosyltransferase | glucose + UDP-galactose -> H+ + lactose + UDP | Golgi apparatus | 2.4.1.22 | V3C99_016014 | -
MAR08762 | D-tagatose-6-phosphate <-> DHAP + glyceraldehyde | cytosol | 4.1.2.13 | V3C99_002102 | 33715524
D-Tagatose 1-Phosphate D-Glyceraldehyde-3-Phosphate-Lyase | D-Tagatose 1-Phosphate <-> DHAP + glyceraldehyde | cytosol | 4.1.2.13 | V3C99_002102 | 33715524
galactitol:NADP+ 1-oxidoreductase | galactose + H+ + NADPH <-> galactitol + NADP+ | cytosol | 1.1.1.21 | V3C99_003685 or V3C99_015533 | -

Genes: V3C99_000456, V3C99_004030, V3C99_018926, V3C99_002881, V3C99_013909, V3C99_008085, V3C99_017083, V3C99_010796, V3C99_015999, V3C99_016014, V3C99_002102, V3C99_003685, V3C99_015533

Subsystem: Galactose metabolism